Phosphatidylglycerol biosynthesis in Natronospirillum operosum

Class: Phospholipid metabolism. Proteins placed by automatic annotation (unreviewed entries).

Sub-pathway: phosphatidylglycerol from CDP-diacylglycerol
Step 2 of 2: phosphatidylglycerophosphatase (EC 3.1.3.27). Genes: E4656_18395 (A0A4Z0W299)
  a 1,2-diacyl-sn-glycero-3-phospho-(1'-sn-glycero-3'-phosphate) + H2O = a 1,2-diacyl-sn-glycero-3-phospho-(1'-sn-glycerol) + phosphate [RHEA:33751]
